LPS O-antigen biosynthesis in Plasticicumulans lactativorans

Class: Bacterial outer membrane biogenesis. Proteins placed by automatic annotation (unreviewed entries).

Member: dTDP-4-dehydrorhamnose reductase (EC 1.1.1.133). Genes: EV699_115121 (A0A4R2L209)
  dTDP-beta-L-rhamnose + NADP(+) = dTDP-4-dehydro-beta-L-rhamnose + NADPH + H(+) [RHEA:21796]
